# Butanoate metabolism - Acidithiobacillus ferruginosus
KEGG pathway afer00650
Organism: Acidithiobacillus ferruginosus (Prokaryotes > Bacteria > other Pseudomonadota > Acidithiobacillus)
Derived from the reference map by orthology, which does not show that the pathway is active here.
Only part of this genome's gene assignments is listed here.
Class: Metabolism > Carbohydrate metabolism

[Reactions]
* Pyruvate => (S)-2-Acetolactate. (S)-2-Acetolactate + CO2 <=> 2 Pyruvate (R00226, EC 2.2.1.6). Catalysed by acetolactate synthase I/III small subunit: ilvN (HF292_004690).
